Lipoprotein biosynthesis (diacylglyceryl transfer) in Enterococcus faecium DO

Class: Protein modification. Proteins placed by automatic annotation (unreviewed entries).

Member: phosphatidylglycerol--prolipoprotein diacylglyceryl transferase (EC 2.5.1.145). Genes: lgt (HMPREF0351_12011, Q3XWV4)
  L-cysteinyl-[prolipoprotein] + a 1,2-diacyl-sn-glycero-3-phospho-(1'-sn-glycerol) = an S-1,2-diacyl-sn-glyceryl-L-cysteinyl-[prolipoprotein] + sn-glycerol 1-phosphate + H(+) [RHEA:56712]
